Pyrimidine metabolism - Acinetobacter dispersus
KEGG pathway ads00240
Organism: Acinetobacter dispersus (Prokaryotes > Bacteria > other Gammaproteobacteria > Acinetobacter)
Projected from a reference pathway through KEGG orthologs, so not all of it need apply to this organism.
Only part of this genome's gene assignments is listed here.
Class: Metabolism > Nucleotide metabolism

[Pyrimidine deoxyribonucleotide biosynthesis, UDP => dTTP (module M00938, complete in this genome)]
1) UDP => dUDP. dUDP + Thioredoxin disulfide + H2O <=> Thioredoxin + UDP (R02018, EC 1.17.4.1). Catalysed by ribonucleoside-diphosphate reductase alpha chain: FPL17_10685; ribonucleoside-diphosphate reductase beta chain: FPL17_10695.
2) dUDP <=> dUTP. ATP + dUDP <=> ADP + dUTP (R02331, EC 2.7.4.6). Catalysed by nucleoside-diphosphate kinase: FPL17_17230.
3) dUTP => dUMP. dUTP + H2O <=> dUMP + Diphosphate (R02100, EC 3.6.1.23). Catalysed by dUTP diphosphatase: FPL17_09825.
4) dUMP => dTMP. dUMP + 5,10-Methylenetetrahydrofolate <=> Dihydrofolate + dTMP (R02101, EC 2.1.1.45). Catalysed by thymidylate synthase: thyA (FPL17_11850).
5) dTMP => dTDP. ATP + dTMP <=> ADP + dTDP (R02094, EC 2.7.4.9). Catalysed by dTMP kinase: FPL17_08145.
6) dTDP <=> dTTP. ATP + dTDP <=> ADP + dTTP (R02093, EC 2.7.4.6). Catalysed by nucleoside-diphosphate kinase: FPL17_17230.

[Pyrimidine ribonucleotide biosynthesis, UMP => UDP/UTP,CDP/CTP (module M00052, complete in this genome)]
1) UMP <=> UDP. ATP + UMP <=> ADP + UDP (R00158, EC 2.7.4.22). Catalysed by uridylate kinase: pyrH (FPL17_06085).
2) UDP <=> UTP. ATP + UDP <=> ADP + UTP (R00156, EC 2.7.4.6). Catalysed by nucleoside-diphosphate kinase: FPL17_17230.
3) UTP => CTP. ATP + UTP + Ammonia <=> ADP + Orthophosphate + CTP (R00571, EC 6.3.4.2). Catalysed by CTP synthase: FPL17_04655. Alternatively: ATP + UTP + L-Glutamine + H2O <=> ADP + Orthophosphate + CTP + L-Glutamate (R00573, EC 6.3.4.2). Catalysed by CTP synthase: FPL17_04655.
4) CTP <=> CDP. ATP + CDP <=> ADP + CTP (R00570, EC 2.7.4.6). Catalysed by nucleoside-diphosphate kinase: FPL17_17230.

[Deoxyribonucleotide biosynthesis, ADP/GDP/CDP/UDP => dATP/dGTP/dCTP/dUTP (module M00053, complete in this genome)]
1) ADP => dADP. dADP + Thioredoxin disulfide + H2O <=> Thioredoxin + ADP (R02017, EC 1.17.4.1). Catalysed by ribonucleoside-diphosphate reductase alpha chain: FPL17_10685; ribonucleoside-diphosphate reductase beta chain: FPL17_10695.
2) dADP => dATP. ATP + dADP <=> ADP + dATP (R01137, EC 2.7.4.6). Catalysed by nucleoside-diphosphate kinase: FPL17_17230.
3) New starting compound: GDP => dGDP. dGDP + Thioredoxin disulfide + H2O <=> GDP + Thioredoxin (R02019, EC 1.17.4.1). Catalysed by ribonucleoside-diphosphate reductase alpha chain: FPL17_10685; ribonucleoside-diphosphate reductase beta chain: FPL17_10695.
4) dGDP => dGTP. ATP + dGDP <=> ADP + dGTP (R01857, EC 2.7.4.6). Catalysed by nucleoside-diphosphate kinase: FPL17_17230.
5) New starting compound: CDP => dCDP. dCDP + Thioredoxin disulfide + H2O <=> Thioredoxin + CDP (R02024, EC 1.17.4.1). Catalysed by ribonucleoside-diphosphate reductase alpha chain: FPL17_10685; ribonucleoside-diphosphate reductase beta chain: FPL17_10695.
6) dCDP <=> dCTP. ATP + dCDP <=> ADP + dCTP (R02326, EC 2.7.4.6). Catalysed by nucleoside-diphosphate kinase: FPL17_17230.
7) New starting compound: UDP => dUDP. Reaction R02018 (FPL17_10685, FPL17_10695), as in step 1 of module M00938.
8) dUDP <=> dUTP. Reaction R02331 (FPL17_17230), as in step 2 of module M00938.

[De novo pyrimidine biosynthesis, glutamine (+ PRPP) => UMP (module M00051, partly present)]
1) L-Glutamine => Carbamoyl phosphate. 2 ATP + L-Glutamine + HCO3- + H2O <=> 2 ADP + Orthophosphate + L-Glutamate + Carbamoyl phosphate (R00575, EC 6.3.5.5). Catalysed by carbamoyl-phosphate synthase large subunit: carB (FPL17_00060); carbamoyl-phosphate synthase small subunit: carA (FPL17_00065).
2) Carbamoyl phosphate => N-Carbamoyl-L-aspartate. Carbamoyl phosphate + L-Aspartate <=> Orthophosphate + N-Carbamoyl-L-aspartate (R01397, EC 2.1.3.2). Catalysed by aspartate carbamoyltransferase catalytic subunit: FPL17_03185.
3) N-Carbamoyl-L-aspartate <=> (S)-Dihydroorotate. (S)-Dihydroorotate + H2O <=> N-Carbamoyl-L-aspartate (R01993, EC 3.5.2.3). Catalysed by dihydroorotase: pyrC (FPL17_01100), FPL17_03190.
4) (S)-Dihydroorotate <=> Orotate. (S)-Dihydroorotate + Quinone <=> Orotate + Hydroquinone (R01868, EC 1.3.5.2). Catalysed by dihydroorotate dehydrogenase: FPL17_07240.
5) Orotate + 5-Phospho-alpha-D-ribose 1-diphosphate <=> Orotidine 5'-phosphate. Orotidine 5'-phosphate + Diphosphate <=> Orotate + 5-Phospho-alpha-D-ribose 1-diphosphate (R01870, EC 2.4.2.10). Catalysed by orotate phosphoribosyltransferase: pyrE (FPL17_15035).
6) Orotidine 5'-phosphate => UMP. Orotidine 5'-phosphate <=> UMP + CO2 (R00965, EC 4.1.1.23). Catalysed by orotidine-5'-phosphate decarboxylase: pyrF (FPL17_04315).

[Further reactions]
- Uracil => (Z)-3-Ureidoacrylate peracid. Uracil + Reduced FMN + Oxygen <=> (Z)-3-Ureidoacrylate peracid + FMN (R09936, EC 1.14.99.46). Catalysed by flavin reductase: FPL17_10720.
- Uracil => UMP. UMP + Diphosphate <=> Uracil + 5-Phospho-alpha-D-ribose 1-diphosphate (R00966, EC 2.4.2.9). Catalysed by uracil phosphoribosyltransferase: upp (FPL17_10585).
- UMP => Uridine. UMP + H2O <=> Uridine + Orthophosphate (R00963, EC 3.1.3.5). Catalysed by 5'-nucleotidase: FPL17_17795; 5'/3'-nucleotidase: surE (FPL17_01965).
- Uridine <=> Uracil. Uridine + Orthophosphate <=> Uracil + alpha-D-Ribose 1-phosphate (R01876, EC 2.4.2.2). Catalysed by purine/pyrimidine-nucleoside phosphorylase: FPL17_12610.
- dUMP => dUDP. ATP + dUMP <=> ADP + dUDP (R02098, EC 2.7.4.9). Catalysed by dTMP kinase: FPL17_08145.
- dUMP => Deoxyuridine. dUMP + H2O <=> Deoxyuridine + Orthophosphate (R02102, EC 3.1.3.5). Catalysed by 5'-nucleotidase: FPL17_17795; 5'/3'-nucleotidase: surE.
- dTMP => Thymidine. dTMP + H2O <=> Thymidine + Orthophosphate (R01569, EC 3.1.3.5). Catalysed by 5'-nucleotidase: FPL17_17795; 5'/3'-nucleotidase: surE.
- Thymidine <=> Thymine + 2-Deoxy-D-ribose 1-phosphate. Thymidine + Orthophosphate <=> Thymine + 2-Deoxy-D-ribose 1-phosphate (R01570, EC 2.4.2.2). Catalysed by purine/pyrimidine-nucleoside phosphorylase: FPL17_12610.
- dTTP => dTMP. dTTP + H2O <=> dTMP + Diphosphate (R11323, EC 3.6.1.9). Catalysed by nucleoside triphosphate diphosphatase: mazG (FPL17_11250).
- UTP => UMP. UTP + H2O <=> UMP + Diphosphate (R00662, EC 3.6.1.9). Catalysed by nucleoside triphosphate diphosphatase: mazG.
- CTP => CMP. CTP + H2O <=> CMP + Diphosphate (R00515, EC 3.6.1.9). Catalysed by nucleoside triphosphate diphosphatase: mazG.
- Cytosine <=> Cytidine. Cytidine + Orthophosphate <=> Cytosine + alpha-D-Ribose 1-phosphate (R02296, EC 2.4.2.2). Catalysed by purine/pyrimidine-nucleoside phosphorylase: FPL17_12610.
- CMP => Cytidine. CMP + H2O <=> Cytidine + Orthophosphate (R00511, EC 3.1.3.5). Catalysed by 5'-nucleotidase: FPL17_17795; 5'/3'-nucleotidase: surE.
- CMP <=> CDP. ATP + CMP <=> ADP + CDP (R00512, EC 2.7.4.25). Catalysed by CMP/dCMP kinase: FPL17_04280.
- dCMP => Deoxycytidine. dCMP + H2O <=> Deoxycytidine + Orthophosphate (R01664, EC 3.1.3.5). Catalysed by 5'-nucleotidase: FPL17_17795; 5'/3'-nucleotidase: surE.
- dCMP <=> dCDP. ATP + dCMP <=> ADP + dCDP (R01665, EC 2.7.4.25). Catalysed by CMP/dCMP kinase: FPL17_04280.
- 2'-Deoxy-5-hydroxymethylcytidine-5'-diphosphate => 2'-Deoxy-5-hydroxymethylcytidine-5'-triphosphate. 2'-Deoxy-5-hydroxymethylcytidine-5'-diphosphate + ATP <=> 2'-Deoxy-5-hydroxymethylcytidine-5'-triphosphate + ADP (R00139, EC 2.7.4.6). Catalysed by nucleoside-diphosphate kinase: FPL17_17230.
- Deoxycytidine => Deoxyuridine. Deoxycytidine + H2O <=> Deoxyuridine + Ammonia (R02485, EC 3.5.4.5). Catalysed by cytidine deaminase: FPL17_14480.
- dCTP => dUTP. dCTP + H2O <=> dUTP + Ammonia (R02325, EC 3.5.4.13). Catalysed by dCTP deaminase: FPL17_10440.
- Cytidine => Uridine. Cytidine + H2O <=> Uridine + Ammonia (R01878, EC 3.5.4.5). Catalysed by cytidine deaminase: FPL17_14480.
- 3'-UMP => Uridine. 3'-UMP + H2O <=> Uridine + Orthophosphate (R01877, EC 3.1.3.6). Catalysed by 5'/3'-nucleotidase: surE.
- 3'-CMP => Cytidine. 3'-CMP + H2O <=> Cytidine + Orthophosphate (R02370, EC 3.1.3.6). Catalysed by 5'/3'-nucleotidase: surE.

[Modules complete in this genome]
- Pyrimidine ribonucleotide biosynthesis, UMP => UDP/UTP,CDP/CTP (M00052)
- Deoxyribonucleotide biosynthesis, ADP/GDP/CDP/UDP => dATP/dGTP/dCTP/dUTP (M00053)
- Pyrimidine deoxyribonucleotide biosynthesis, UDP => dTTP (M00938)
